Target: Mycl
Organism: Rattus norvegicus (translated from human by orthology)
Evidence: text mining, prediction, high-throughput screens or automatic expansion of pathway diagrams; not curated as such by hand
Identifier: G3V7T4

Text-mined or predicted regulation:
1. A6HQV2 induces transcription of Mycl [TFactS, DoRothEA confidence D; PMID 18924150]
2. A6IGC9 induces transcription of Mycl [GEREDB; PMID 16275751]
3. Myod1 induces transcription of Mycl [GEREDB; PMID 16275751]
4. Transcription factors without a cited paper, each regulates transcription of Mycl: A0A8I5ZMQ8, A6IHU9, Fos, Tfap2c [PAZAR, DoRothEA confidence D]; Nr1h3 [ReMap, DoRothEA confidence D]